Organism: Thioalkalivibrio versutus. Proteins placed by automatic annotation (unreviewed entries).

Sub-pathway: L-homoserine from L-aspartate
Step 1 of 3: aspartate kinase (EC 2.7.2.4). Genes: TVD_09185 (A0A0G3G7P7)
  L-aspartate + ATP = 4-phospho-L-aspartate + ADP [RHEA:23776]
Step 2 of 3: aspartate-semialdehyde dehydrogenase (EC 1.2.1.11). Genes: asd (TVD_05490, A0A0G3G7J7)
  L-aspartate 4-semialdehyde + phosphate + NADP(+) = 4-phospho-L-aspartate + NADPH + H(+) [RHEA:24284]
Step 3 of 3: homoserine dehydrogenase (EC 1.1.1.3). Genes: TVD_05740 (A0A0G3G101)
  L-homoserine + NAD(+) = L-aspartate 4-semialdehyde + NADH + H(+) [RHEA:15757]

Sub-pathway: O-succinyl-L-homoserine from L-homoserine
Step 1 of 1: homoserine O-succinyltransferase (EC 2.3.1.46). Genes: metAS (TVD_00685, A0A0G3G0Q1)
  L-homoserine + succinyl-CoA = O-succinyl-L-homoserine + CoA [RHEA:22008]

Sub-pathway: L-homocysteine from O-succinyl-L-homoserine
Step 1 of 1. Genes: metZ (TVD_10835, A0A0G3GAH8)
  O-succinyl-L-homoserine + hydrogen sulfide = L-homocysteine + succinate [RHEA:27826]

Sub-pathway: L-methionine from L-homocysteine (MetH route)
Step 1 of 1: methionine synthase (EC 2.1.1.13). Genes: TVD_00890 (A0A0G3G0T7)
  (6S)-5-methyl-5,6,7,8-tetrahydrofolate + L-homocysteine = (6S)-5,6,7,8-tetrahydrofolate + L-methionine [RHEA:11172]

Pathway: L-methionine biosynthesis via de novo pathway (amino-acid biosynthesis) in Thioalkalivibrio versutus.
